D-ribose degradation in Eutypa lata UCREL1

Class: Carbohydrate metabolism. Proteins placed by automatic annotation (unreviewed entries).

Sub-pathway: D-ribose 5-phosphate from beta-D-ribopyranose
Step 2 of 2: ribokinase (EC 2.7.1.15). Genes: UCREL1_10842 (M7T6F6)
  D-ribose + ATP = D-ribose 5-phosphate + ADP + H(+) [RHEA:13697]
